One subsystem of Corynebacterium-Pseudopelargi (paromita98/RECONSTRUCTION-OF-GENOME-SCALE-METABOLIC-MODEL), a genome-scale metabolic model of Corynebacterium pseudopelargi: 22 reactions.

- ATP + CoA + Succinate <=> Phosphate + ADP + Succinyl-CoA in the cytosol. Succinate:CoA ligase (ADP-forming) (EC 6.2.1.5), no gene assigned.
- NAD + (S)-3-Hydroxybutyryl-CoA <=> H+ + NADH + Acetoacetyl-CoA in the cytosol. (S)-3-Hydroxybutanoyl-CoA:NAD+ oxidoreductase (EC 1.1.1.35), no gene assigned.
- H+ + ATP + CoA + Itaconate <=> Phosphate + ADP + Itaconyl-CoA in the cytosol. Itaconate:CoA ligase (ADP-forming) (EC 6.2.1.5), no gene assigned.
- 3-Hydroxypropanoyl-CoA <=> H2O + Acrylyl-CoA in the cytosol. 3-Hydroxypropionyl-CoA hydro-lyase (EC 4.2.1.116), no gene assigned.
- NAD + (S)-3-Hydroxyhexadecanoyl-CoA <=> H+ + NADH + 3-Oxopalmitoyl-CoA in the cytosol. (S)-3-Hydroxyhexadecanoyl-CoA:NAD+ oxidoreductase (EC 1.1.1.35), no gene assigned.
- NAD + (S)-3-Hydroxydodecanoyl-CoA <=> H+ + NADH + 3-Oxododecanoyl-CoA in the cytosol. (S)-3-Hydroxydodecanoyl-CoA:NAD+ oxidoreductase (EC 1.1.1.35), no gene assigned.
- NAD + (S)-Hydroxydecanoyl-CoA <=> H+ + NADH + 3-Oxodecanoyl-CoA in the cytosol. (S)-Hydroxydecanoyl-CoA:NAD+ oxidoreductase (EC 1.1.1.35), no gene assigned.
- NAD + (S)-Hydroxyoctanoyl-CoA <=> H+ + NADH + 3-Oxooctanoyl-CoA in the cytosol. (S)-Hydroxyoctanoyl-CoA:NAD+ oxidoreductase (EC 1.1.1.35), no gene assigned.
- NAD + (S)-Hydroxyhexanoyl-CoA <=> H+ + NADH + 3-Oxohexanoyl-CoA in the cytosol. (S)-Hydroxyhexanoyl-CoA:NAD+ oxidoreductase (EC 1.1.1.35), no gene assigned.
- NAD + 3alpha,7alpha,24-Trihydroxy-5beta-cholestanoyl-CoA <=> H+ + NADH + 3alpha,7alpha-Dihydroxy-5beta-24-oxocholestanoyl-CoA in the cytosol. 3alpha,7alpha,24-trihydroxy-5beta-cholestanoyl-CoA:NAD+ oxidoreductase (EC 1.1.1.35), no gene assigned.
- NAD + 3alpha,7alpha,12alpha,24-Tetrahydroxy-5beta-cholestanoyl-CoA <=> H+ + NADH + 3alpha,7alpha,12alpha-Trihydroxy-5beta-24-oxocholestanoyl-CoA in the cytosol. 3alpha,7alpha,12alpha,24-tetrahydroxy-5beta-cholestanoyl-CoA:NAD+ oxidoreductase (EC 1.1.1.35), no gene assigned.
- NAD + (24R,25R)-3alpha,7alpha,12alpha,24-Tetrahydroxy-5beta-cholestan-26- oyl-CoA <=> H+ + NADH + 3alpha,7alpha,12alpha-Trihydroxy-5beta-24-oxocholestanoyl-CoA in the cytosol. 3alpha,7alpha,12alpha,24-tetrahydroxy-5beta-cholestanoyl-CoA:NAD+ oxidoreductase (EC 1.1.1.35), no gene assigned.
- NAD + (Hydroxymethylphenyl)succinyl-CoA <=> H+ + NADH + Benzoylsuccinyl-CoA in the cytosol. (3S)-3-Hydroxyacyl-CoA:NAD+ oxidoreductase (EC 1.1.1.35), no gene assigned.
- H+ + NADH + 3-Oxoadipyl-CoA => NAD + (3S)-3-Hydroxyadipyl-CoA in the cytosol. (S)-3-hydroxyacyl-CoA:NAD+ oxidoreductase (EC 1.1.1.35), no gene assigned.
- NAD + (S)-3-Hydroxyacyl-CoA <=> H+ + NADH + 3-Oxoacyl-CoA in the cytosol. (3S)-3-Hydroxyacyl-CoA:NAD+ oxidoreductase (EC 1.1.1.35), no gene assigned.
- H+ + NADH + 3-Oxotetradecanoyl-CoA => NAD + (S)-3-Hydroxytetradecanoyl-CoA in the cytosol. (S)-3-Hydroxytetradecanoyl-CoA:NAD+ oxidoreductase (EC 1.1.1.35), no gene assigned.
- NAD + 3-Hydroxy-OPC8-CoA <=> H+ + NADH + 3-Oxo-OPC8-CoA in the cytosol. rxn07680 (EC 1.1.1.35), no gene assigned.
- NAD + 3-Hydroxy-OPC6-CoA <=> H+ + NADH + 3-Oxo-OPC6-CoA in the cytosol. rxn07684 (EC 1.1.1.35), no gene assigned.
- NAD + 3-Hydroxy-OPC4-CoA <=> H+ + NADH + 3-Oxo-OPC4-CoA in the cytosol. rxn07688 (EC 1.1.1.35), no gene assigned.
- NAD + 3-Hydroxy-5-methylhex-4-enoyl-CoA <=> H+ + NADH + 5-Methyl-3-oxo-4-hexenoyl-CoA in the cytosol. 3-hydroxy-5-methylhex-4-enoyl-CoA:NAD+ oxidoreductase (EC 1.1.1.35), no gene assigned.
- NAD + (S)-3-Hydroxyoctadecanoyl-CoA => H+ + NADH + 3-Oxostearoyl-CoA in the cytosol. 3-hydroxyacyl-CoA dehydrogenase (3-oxooctadecanoyl-CoA) (EC 1.1.1.35), no gene assigned.
- NAD + (2R)-3-hydroxy-2-methylpropanoate <=> H+ + NADH + (2S)-2-methyl-3-oxopropanoate in the cytosol. 3-Hydroxy-2-methylpropanoate:NAD+ oxidoreductase (EC 1.1.1.35), no gene assigned.

Subsystem: adipate biosynthesis